Pathway: Carbapenem biosynthesis - Aeromicrobium erythreum
KEGG pathway aer00332
Organism: Aeromicrobium erythreum (Prokaryotes > Bacteria > Actinomycetota > Aeromicrobium)
Genes are placed on KEGG's reference pathway by orthology. The organism may not use every step.
Class: Metabolism > Biosynthesis of other secondary metabolites

Carbapenems are broad-spectrum beta-lactam antibiotics, which are often considered as the antibiotics of last resort. A naturally occurring carbapenem, thienamycin, was first discovered in Streptomyces cattleya. This diagram shows how a simple carbapenem, carbapenem-3-carboxylate, is synthesized from malonyl-CoA and pyrroline-5-carboxylate. For structurally complex carbapenems, such as thienamycin, olivanic acid, epi-thienamycin and carbapenems of the OA-6129 group, uncertainty remains about the mechanism and timing for the inversion of the C-5 carbapenam bridgehead, the desaturation of the C-2/C-3 bond and the attachment of the C-2 and C-6 side chains.

Reactions
* L-Glutamate => L-Glutamyl 5-phosphate. ATP + L-Glutamate <=> ADP + L-Glutamyl 5-phosphate (R00239, EC 2.7.2.11). Catalysed by glutamate 5-kinase: AERYTH_11975.
* L-Glutamyl 5-phosphate => L-Glutamate 5-semialdehyde. L-Glutamate 5-semialdehyde + Orthophosphate + NADP+ <=> L-Glutamyl 5-phosphate + NADPH + H+ (R03313, EC 1.2.1.41). Catalysed by glutamate-5-semialdehyde dehydrogenase: AERYTH_11965.
